Taurine biosynthesis in Origma solitaria

Class: Organosulfur biosynthesis. Proteins placed by automatic annotation (unreviewed entries).

Sub-pathway: hypotaurine from L-cysteine
Step 1 of 2: cysteine dioxygenase (EC 1.13.11.20). Genes: Cdo1 (ORISOL_R14862, A0A7K6D0V4)
  L-cysteine + O2 = 3-sulfino-L-alanine + H(+) [RHEA:20441]
